Lelliottia_amnigena_S18_bc18__testmultiplegenomes_RAST_fbamodel_SEED_model (TheMEMOLab/SalmonMicrobialGenomeAtlas_SMGA): Valine, leucine and isoleucine biosynthesis
Organism: Lelliottia amnigena
11 reactions and 15 genes.
The model file names no subsystems; reactions are grouped by the subsystem or pathway that their identifiers have in BiGG, VMH, KEGG or MetaCyc, so a group may be only a fragment of its pathway.

- NADP + 2,3-Dihydroxy-3-methylvalerate <=> NADPH + H+ + (R)-3-Hydroxy-3-methyl-2-oxopentanoate in the cytosol_0. 2 3 Dihydroxy 3 methylpentanoate NADP plus oxidoreductase isomerizing (EC 1.1.1.86), encoded by Lelliottia_amnigena_S18_bc18__testmultiplegenomes.RAST.CDS.2668.
- Pyruvate + L-Valine <=> L-Alanine + 3-Methyl-2-oxobutanoate in the cytosol_0. L-Valine:pyruvate aminotransferase (EC 2.6.1.66), encoded by Lelliottia_amnigena_S18_bc18__testmultiplegenomes.RAST.CDS.3028.
- H2O + Acetyl-CoA + 3-Methyl-2-oxobutanoate => CoA + H+ + 2-Isopropylmalate in the cytosol_0. acetyl CoA 3 methyl 2 oxobutanoate C acetyltransferase thioester hydrolysing carboxymethyl forming (EC 2.3.3.13, 4.1.3.12), encoded by Lelliottia_amnigena_S18_bc18__testmultiplegenomes.RAST.CDS.1699 or Lelliottia_amnigena_S18_bc18__testmultiplegenomes.RAST.CDS.3593.
- 2-Isopropylmalate <=> H2O + 2-Isopropylmaleate in the cytosol_0. 2-Isopropylmalate hydro-lyase (EC 4.2.1.33), encoded by Lelliottia_amnigena_S18_bc18__testmultiplegenomes.RAST.CDS.3590 or (Lelliottia_amnigena_S18_bc18__testmultiplegenomes.RAST.CDS.3590 and Lelliottia_amnigena_S18_bc18__testmultiplegenomes.RAST.CDS.3591) or Lelliottia_amnigena_S18_bc18__testmultiplegenomes.RAST.CDS.3591.
- 3-Isopropylmalate <=> H2O + 2-Isopropylmaleate in the cytosol_0. 3-Isopropylmalate hydro-lyase (EC 4.2.1.33), encoded by Lelliottia_amnigena_S18_bc18__testmultiplegenomes.RAST.CDS.3590 or (Lelliottia_amnigena_S18_bc18__testmultiplegenomes.RAST.CDS.3591 and Lelliottia_amnigena_S18_bc18__testmultiplegenomes.RAST.CDS.3590) or Lelliottia_amnigena_S18_bc18__testmultiplegenomes.RAST.CDS.3591.
- NAD + 3-Isopropylmalate <=> NADH + H+ + 2-isopropyl-3-oxosuccinate in the cytosol_0. 3-Isopropylmalate:NAD+ oxidoreductase (EC 1.1.1.85), encoded by Lelliottia_amnigena_S18_bc18__testmultiplegenomes.RAST.CDS.3592.
- H+ + 2-isopropyl-3-oxosuccinate => CO2 + 4MOP in the cytosol_0. 2-Oxo-4-methyl-3-carboxypentanoate decarboxylation, encoded by unknown gene.
- 2,3-Dihydroxy-3-methylvalerate => H2O + 3MOP in the cytosol_0. 2 3 Dihydroxy 3 methylpentanoate hydro lyase (EC 4.2.1.9), encoded by Lelliottia_amnigena_S18_bc18__testmultiplegenomes.RAST.CDS.2671.
- NADH + CO2 + 2-Oxobutyrate <=> NAD + D-erythro-3-Methylmalate in the cytosol_0. 2R 3S 3 methylmalate NAD plus oxidoreductase (EC 1.1.1.85), encoded by Lelliottia_amnigena_S18_bc18__testmultiplegenomes.RAST.CDS.3592.
- NADP + 2,3-Dihydroxy-isovalerate <=> NADPH + H+ + 2-Oxo-3-hydroxyisovalerate in the cytosol_0. 2 3 Dihydroxy 3 methylbutanoate NADP plus oxidoreductase isomerizing (EC 1.1.1.86), encoded by Lelliottia_amnigena_S18_bc18__testmultiplegenomes.RAST.CDS.2668.
- Pyruvate + H+ + 2-Oxobutyrate => CO2 + 2-Aceto-2-hydroxybutanoate in the cytosol_0. pyruvate 2 oxobutanoate acetaldehydetransferase decarboxylating (EC 2.2.1.6), encoded by Lelliottia_amnigena_S18_bc18__testmultiplegenomes.RAST.CDS.32 or (Lelliottia_amnigena_S18_bc18__testmultiplegenomes.RAST.CDS.3595 or Lelliottia_amnigena_S18_bc18__testmultiplegenomes.RAST.CDS.2674 or Lelliottia_amnigena_S18_bc18__testmultiplegenomes.RAST.CDS.2875) or (Lelliottia_amnigena_S18_bc18__testmultiplegenomes.RAST.CDS.3596 or Lelliottia_amnigena_S18_bc18__testmultiplegenomes.RAST.CDS.2673 or Lelliottia_amnigena_S18_bc18__testmultiplegenomes.RAST.CDS.2876).